A KEGG organism pathway
Organism: Cephus cinctus (wheat stem sawfly) (Eukaryotes > Animals > Insects > Hymenoptera)
Genes are placed on KEGG's reference pathway by orthology. The organism may not use every step.

## Reactions
- [Protein]-L-serine + UDP-N-acetyl-D-galactosamine => Tn antigen. UDP-N-acetyl-D-galactosamine + [Protein]-L-serine <=> UDP + Tn antigen (R05907, EC 2.4.1.41). Catalysed by polypeptide N-acetylgalactosaminyltransferase: Pgant9 (107272554), 107273887, Pgant2 (107267309), Pgant5 (107270173), Pgant7 (107263691), Pgant35A (107263703), 107271083.
- Tn antigen => Thomsen-Friedenreich antigen. UDP-D-galactose + Tn antigen <=> UDP + Thomsen-Friedenreich antigen (R05908, EC 2.4.1.122). Catalysed by glycoprotein-N-acetylgalactosamine 3-beta-galactosyltransferase: 107274784, C1GalTA (107271508).

The pathway described above: Mucin type O-glycan biosynthesis - Cephus cinctus (wheat stem sawfly)
KEGG pathway ccin00512
Class: Metabolism > Glycan biosynthesis and metabolism
